Purine salvage in Chryseotalea WA131a

Genome GCA_025370075.1 (Bacteroidota); 3 of 5 orthologous groups present.

- XapA, Purine nucleoside phosphorylase (COG0005; EC 2.4.2.1): KA713_18125 (UXE66348.1, 271 aa)
- Apt, Adenine/guanine phosphoribosyltransferases (COG0503; EC 2.4.2.7): KA713_06275 (UXE68188.1, 180 aa)
- HptA, Hypoxanthine-guanine phosphoribosyltransferase (COG0634; EC 2.4.2.8): KA713_18290 (UXE66377.1, 178 aa)
Not found in this genome: DeoD (COG0813), Hpt1 (COG2236)
